# Pentose and glucuronate interconversions - Campylobacter coli RM1875
KEGG pathway ccf00040
Organism: Campylobacter coli RM1875 (Prokaryotes > Bacteria > Campylobacterota > Campylobacter)
Genes are placed on KEGG's reference pathway by orthology. The organism may not use every step.
Class: Metabolism > Carbohydrate metabolism

Reactions
D-Glucose 1-phosphate => UDP-glucose. UTP + D-Glucose 1-phosphate <=> Diphosphate + UDP-glucose (R00289, EC 2.7.7.9). Catalysed by UTP--glucose-1-phosphate uridylyltransferase: YSQ_01220.
D-Altronate => 2-Dehydro-3-deoxy-D-gluconate. D-Altronate <=> 2-Dehydro-3-deoxy-D-gluconate + H2O (R01540, EC 4.2.1.7). Catalysed by altronate dehydratase small subunit: YSQ_07430; altronate dehydratase large subunit: YSQ_07425.
D-Ribulose 5-phosphate <=> D-Xylulose 5-phosphate (R01529, EC 5.1.3.1). Catalysed by ribulose-phosphate 3-epimerase: YSQ_07610.
